# Fatty acid biosynthesis - Candidatus Ecksteinia adelgidicola
KEGG pathway eag00061
Organism: Candidatus Ecksteinia adelgidicola (Prokaryotes > Bacteria > other Gammaproteobacteria > unclassified Gammaproteobacteria)
Derived from the reference map by orthology, which does not show that the pathway is active here.
Only part of this genome's gene assignments is listed here.
Class: Metabolism > Lipid metabolism

Fatty acid biosynthesis, elongation (module M00083, complete in this genome)
1. Acetyl-[acyl-carrier protein] + Malonyl-[acyl-carrier protein] => Acetoacetyl-[acp]. Acetyl-[acyl-carrier protein] + Malonyl-[acyl-carrier protein] <=> Acetoacetyl-[acp] + CO2 + Acyl-carrier protein (R04355, EC 2.3.1.41). Catalysed by 3-oxoacyl-[acyl-carrier-protein] synthase I: fabB (F7X37_00428).
2. Acetoacetyl-[acp] <=> (3R)-3-Hydroxybutanoyl-[acyl-carrier protein]. (3R)-3-Hydroxybutanoyl-[acyl-carrier protein] + NADP+ <=> Acetoacetyl-[acp] + NADPH + H+ (R04533, EC 1.1.1.100). Catalysed by 3-oxoacyl-[acyl-carrier protein] reductase: fabG (F7X37_00485).
3. (3R)-3-Hydroxybutanoyl-[acyl-carrier protein] <=> But-2-enoyl-[acyl-carrier protein]. (3R)-3-Hydroxybutanoyl-[acyl-carrier protein] <=> But-2-enoyl-[acyl-carrier protein] + H2O (R04428, EC 4.2.1.59). Catalysed by 3-hydroxyacyl-[acyl-carrier protein] dehydratase / trans-2-decenoyl-[acyl-carrier protein] isomerase: fabA (F7X37_00082); 3-hydroxyacyl-[acyl-carrier-protein] dehydratase: fabZ (F7X37_00440).
4. But-2-enoyl-[acyl-carrier protein] <=> Butyryl-[acp]. Butyryl-[acp] + NAD+ <=> But-2-enoyl-[acyl-carrier protein] + NADH + H+ (R04429, EC 1.3.1.9). Catalysed by enoyl-[acyl-carrier protein] reductase / trans-2-enoyl-CoA reductase (NAD+): fabV (F7X37_00460).
5. Butyryl-[acp] + Malonyl-[acyl-carrier protein] => 3-Oxohexanoyl-[acp]. Butyryl-[acp] + Malonyl-[acyl-carrier protein] <=> 3-Oxohexanoyl-[acp] + CO2 + Acyl-carrier protein (R04952, EC 2.3.1.41). Catalysed by 3-oxoacyl-[acyl-carrier-protein] synthase I: fabB.
6. 3-Oxohexanoyl-[acp] <=> (3R)-3-Hydroxyhexanoyl-[acyl-carrier protein]. (3R)-3-Hydroxyhexanoyl-[acyl-carrier protein] + NADP+ <=> 3-Oxohexanoyl-[acp] + NADPH + H+ (R04953, EC 1.1.1.100). Catalysed by 3-oxoacyl-[acyl-carrier protein] reductase: fabG.
7. (3R)-3-Hydroxyhexanoyl-[acyl-carrier protein] <=> trans-Hex-2-enoyl-[acp]. (3R)-3-Hydroxyhexanoyl-[acyl-carrier protein] <=> trans-Hex-2-enoyl-[acp] + H2O (R04954, EC 4.2.1.59). Catalysed by 3-hydroxyacyl-[acyl-carrier protein] dehydratase / trans-2-decenoyl-[acyl-carrier protein] isomerase: fabA; 3-hydroxyacyl-[acyl-carrier-protein] dehydratase: fabZ.
8. trans-Hex-2-enoyl-[acp] <=> Hexanoyl-[acp]. Hexanoyl-[acp] + NAD+ <=> trans-Hex-2-enoyl-[acp] + NADH + H+ (R04955, EC 1.3.1.9). Catalysed by enoyl-[acyl-carrier protein] reductase / trans-2-enoyl-CoA reductase (NAD+): fabV.
9. Hexanoyl-[acp] + Malonyl-[acyl-carrier protein] => 3-Oxooctanoyl-[acp]. Hexanoyl-[acp] + Malonyl-[acyl-carrier protein] <=> 3-Oxooctanoyl-[acp] + CO2 + Acyl-carrier protein (R04957, EC 2.3.1.41). Catalysed by 3-oxoacyl-[acyl-carrier-protein] synthase I: fabB.
10. 3-Oxooctanoyl-[acp] <=> (3R)-3-Hydroxyoctanoyl-[acyl-carrier protein]. (3R)-3-Hydroxyoctanoyl-[acyl-carrier protein] + NADP+ <=> 3-Oxooctanoyl-[acp] + NADPH + H+ (R04536, EC 1.1.1.100). Catalysed by 3-oxoacyl-[acyl-carrier protein] reductase: fabG.
11. (3R)-3-Hydroxyoctanoyl-[acyl-carrier protein] <=> trans-Oct-2-enoyl-[acp]. (3R)-3-Hydroxyoctanoyl-[acyl-carrier protein] <=> trans-Oct-2-enoyl-[acp] + H2O (R04537, EC 4.2.1.59). Catalysed by 3-hydroxyacyl-[acyl-carrier protein] dehydratase / trans-2-decenoyl-[acyl-carrier protein] isomerase: fabA; 3-hydroxyacyl-[acyl-carrier-protein] dehydratase: fabZ.
12. trans-Oct-2-enoyl-[acp] <=> Octanoyl-[acp]. Octanoyl-[acp] + NAD+ <=> trans-Oct-2-enoyl-[acp] + NADH + H+ (R04958, EC 1.3.1.9). Catalysed by enoyl-[acyl-carrier protein] reductase / trans-2-enoyl-CoA reductase (NAD+): fabV.
13. Octanoyl-[acp] + Malonyl-[acyl-carrier protein] => 3-Oxodecanoyl-[acp]. Octanoyl-[acp] + Malonyl-[acyl-carrier protein] <=> 3-Oxodecanoyl-[acp] + CO2 + Acyl-carrier protein (R04960, EC 2.3.1.41). Catalysed by 3-oxoacyl-[acyl-carrier-protein] synthase I: fabB.
14. 3-Oxodecanoyl-[acp] <=> (3R)-3-Hydroxydecanoyl-[acyl-carrier protein]. (3R)-3-Hydroxydecanoyl-[acyl-carrier protein] + NADP+ <=> 3-Oxodecanoyl-[acp] + NADPH (R04534, EC 1.1.1.100). Catalysed by 3-oxoacyl-[acyl-carrier protein] reductase: fabG.
15. (3R)-3-Hydroxydecanoyl-[acyl-carrier protein] <=> trans-Dec-2-enoyl-[acp]. (3R)-3-Hydroxydecanoyl-[acyl-carrier protein] <=> trans-Dec-2-enoyl-[acp] + H2O (R04535, EC 4.2.1.59). Catalysed by 3-hydroxyacyl-[acyl-carrier protein] dehydratase / trans-2-decenoyl-[acyl-carrier protein] isomerase: fabA; 3-hydroxyacyl-[acyl-carrier-protein] dehydratase: fabZ.
16. trans-Dec-2-enoyl-[acp] <=> Decanoyl-[acp]. Decanoyl-[acp] + NAD+ <=> trans-Dec-2-enoyl-[acp] + NADH + H+ (R04961, EC 1.3.1.9). Catalysed by enoyl-[acyl-carrier protein] reductase / trans-2-enoyl-CoA reductase (NAD+): fabV.
17. Decanoyl-[acp] + Malonyl-[acyl-carrier protein] => 3-Oxododecanoyl-[acp]. Decanoyl-[acp] + Malonyl-[acyl-carrier protein] <=> 3-Oxododecanoyl-[acp] + CO2 + Acyl-carrier protein (R04963, EC 2.3.1.41). Catalysed by 3-oxoacyl-[acyl-carrier-protein] synthase I: fabB.
18. 3-Oxododecanoyl-[acp] <=> (3R)-3-Hydroxydodecanoyl-[acyl-carrier protein]. (3R)-3-Hydroxydodecanoyl-[acyl-carrier protein] + NADP+ <=> 3-Oxododecanoyl-[acp] + NADPH + H+ (R04964, EC 1.1.1.100). Catalysed by 3-oxoacyl-[acyl-carrier protein] reductase: fabG.
19. (3R)-3-Hydroxydodecanoyl-[acyl-carrier protein] <=> trans-Dodec-2-enoyl-[acp]. (3R)-3-Hydroxydodecanoyl-[acyl-carrier protein] <=> trans-Dodec-2-enoyl-[acp] + H2O (R04965, EC 4.2.1.59). Catalysed by 3-hydroxyacyl-[acyl-carrier protein] dehydratase / trans-2-decenoyl-[acyl-carrier protein] isomerase: fabA; 3-hydroxyacyl-[acyl-carrier-protein] dehydratase: fabZ.
20. trans-Dodec-2-enoyl-[acp] <=> Dodecanoyl-[acyl-carrier protein]. Dodecanoyl-[acyl-carrier protein] + NAD+ <=> trans-Dodec-2-enoyl-[acp] + NADH + H+ (R04724, EC 1.3.1.9). Catalysed by enoyl-[acyl-carrier protein] reductase / trans-2-enoyl-CoA reductase (NAD+): fabV.
21. Dodecanoyl-[acyl-carrier protein] + Malonyl-[acyl-carrier protein] => 3-Oxotetradecanoyl-[acp]. Dodecanoyl-[acyl-carrier protein] + Malonyl-[acyl-carrier protein] <=> 3-Oxotetradecanoyl-[acp] + CO2 + Acyl-carrier protein (R04726, EC 2.3.1.41). Catalysed by 3-oxoacyl-[acyl-carrier-protein] synthase I: fabB.
22. 3-Oxotetradecanoyl-[acp] <=> (3R)-3-Hydroxytetradecanoyl-[acyl-carrier protein]. (3R)-3-Hydroxytetradecanoyl-[acyl-carrier protein] + NADP+ <=> 3-Oxotetradecanoyl-[acp] + NADPH + H+ (R04566, EC 1.1.1.100). Catalysed by 3-oxoacyl-[acyl-carrier protein] reductase: fabG.
23. (3R)-3-Hydroxytetradecanoyl-[acyl-carrier protein] <=> trans-Tetradec-2-enoyl-[acp]. (3R)-3-Hydroxytetradecanoyl-[acyl-carrier protein] <=> trans-Tetradec-2-enoyl-[acp] + H2O (R04568, EC 4.2.1.59). Catalysed by 3-hydroxyacyl-[acyl-carrier protein] dehydratase / trans-2-decenoyl-[acyl-carrier protein] isomerase: fabA; 3-hydroxyacyl-[acyl-carrier-protein] dehydratase: fabZ.
24. trans-Tetradec-2-enoyl-[acp] <=> Tetradecanoyl-[acp]. Tetradecanoyl-[acp] + NAD+ <=> trans-Tetradec-2-enoyl-[acp] + NADH + H+ (R04966, EC 1.3.1.9). Catalysed by enoyl-[acyl-carrier protein] reductase / trans-2-enoyl-CoA reductase (NAD+): fabV.
25. Tetradecanoyl-[acp] + Malonyl-[acyl-carrier protein] => 3-Oxohexadecanoyl-[acp]. Tetradecanoyl-[acp] + Malonyl-[acyl-carrier protein] <=> 3-Oxohexadecanoyl-[acp] + CO2 + Acyl-carrier protein (R04968, EC 2.3.1.41). Catalysed by 3-oxoacyl-[acyl-carrier-protein] synthase I: fabB.
26. 3-Oxohexadecanoyl-[acp] <=> (3R)-3-Hydroxypalmitoyl-[acyl-carrier protein]. (3R)-3-Hydroxypalmitoyl-[acyl-carrier protein] + NADP+ <=> 3-Oxohexadecanoyl-[acp] + NADPH + H+ (R04543, EC 1.1.1.100). Catalysed by 3-oxoacyl-[acyl-carrier protein] reductase: fabG.
27. (3R)-3-Hydroxypalmitoyl-[acyl-carrier protein] <=> trans-Hexadec-2-enoyl-[acp]. (3R)-3-Hydroxypalmitoyl-[acyl-carrier protein] <=> trans-Hexadec-2-enoyl-[acp] + H2O (R04544, EC 4.2.1.59). Catalysed by 3-hydroxyacyl-[acyl-carrier protein] dehydratase / trans-2-decenoyl-[acyl-carrier protein] isomerase: fabA; 3-hydroxyacyl-[acyl-carrier-protein] dehydratase: fabZ.
28. trans-Hexadec-2-enoyl-[acp] <=> Hexadecanoyl-[acp]. Hexadecanoyl-[acp] + NAD+ <=> trans-Hexadec-2-enoyl-[acp] + NADH + H+ (R04969, EC 1.3.1.9). Catalysed by enoyl-[acyl-carrier protein] reductase / trans-2-enoyl-CoA reductase (NAD+): fabV.

Fatty acid biosynthesis, initiation (module M00082, partly present)
1. Acetyl-CoA <=> Malonyl-CoA. ATP + Acetyl-CoA + HCO3- <=> ADP + Orthophosphate + Malonyl-CoA (R00742, EC 6.4.1.2). Catalysed by acetyl-CoA carboxylase, biotin carboxylase subunit: accC (F7X37_00473); acetyl-CoA carboxylase carboxyl transferase subunit alpha: accA (F7X37_00436); acetyl-CoA carboxylase carboxyl transferase subunit beta: accD (F7X37_00361); acetyl-CoA carboxylase biotin carboxyl carrier protein: accB (F7X37_00474).
2. Malonyl-CoA => Malonyl-[acyl-carrier protein]. Malonyl-CoA + Acyl-carrier protein <=> CoA + Malonyl-[acyl-carrier protein] (R01626, EC 2.3.1.39). Catalysed by [acyl-carrier-protein] S-malonyltransferase: fabD (F7X37_00486).
3. From the substrate of step 1: Acetyl-CoA => Acetyl-[acyl-carrier protein]. Reaction R01624.
4. Acetyl-[acyl-carrier protein] + Malonyl-[acyl-carrier protein] => Acetoacetyl-[acp]. Reaction R04355 (fabB), as in step 1 of module M00083.

Further reactions
- Acyl-[acyl-carrier protein] + Malonyl-[acyl-carrier protein] => 3-Oxoacyl-[acyl-carrier protein]. Acyl-[acyl-carrier protein] + Malonyl-[acyl-carrier protein] <=> 3-Oxoacyl-[acyl-carrier protein] + CO2 + Acyl-carrier protein (R02768, EC 2.3.1.41). Catalysed by 3-oxoacyl-[acyl-carrier-protein] synthase I: fabB.
- 3-Oxoacyl-[acyl-carrier protein] <=> (3R)-3-Hydroxyacyl-[acyl-carrier protein]. (3R)-3-Hydroxyacyl-[acyl-carrier protein] + NADP+ <=> 3-Oxoacyl-[acyl-carrier protein] + NADPH + H+ (R02767, EC 1.1.1.100). Catalysed by 3-oxoacyl-[acyl-carrier protein] reductase: fabG.
- (3R)-3-Hydroxyacyl-[acyl-carrier protein] <=> trans-2,3-Dehydroacyl-[acyl-carrier protein]. (3R)-3-Hydroxyacyl-[acyl-carrier protein] <=> trans-2,3-Dehydroacyl-[acyl-carrier protein] + H2O (R10208, EC 4.2.1.59). Catalysed by 3-hydroxyacyl-[acyl-carrier protein] dehydratase / trans-2-decenoyl-[acyl-carrier protein] isomerase: fabA; 3-hydroxyacyl-[acyl-carrier-protein] dehydratase: fabZ.
- trans-2,3-Dehydroacyl-[acyl-carrier protein] <=> Acyl-[acyl-carrier protein]. Acyl-[acyl-carrier protein] + NAD+ <=> trans-2,3-Dehydroacyl-[acyl-carrier protein] + NADH + H+ (R01403, EC 1.3.1.9). Catalysed by enoyl-[acyl-carrier protein] reductase / trans-2-enoyl-CoA reductase (NAD+): fabV.
- Hexadecanoyl-[acp] + Malonyl-[acyl-carrier protein] => 3-Oxostearoyl-[acp]. Hexadecanoyl-[acp] + Malonyl-[acyl-carrier protein] <=> 3-Oxostearoyl-[acp] + Acyl-carrier protein + CO2 (R07762, EC 2.3.1.41). Catalysed by 3-oxoacyl-[acyl-carrier-protein] synthase I: fabB.
- 3-Oxostearoyl-[acp] <=> (3R)-3-Hydroxyoctadecanoyl-[acyl-carrier protein]. 3-Oxostearoyl-[acp] + NADPH + H+ <=> (3R)-3-Hydroxyoctadecanoyl-[acyl-carrier protein] + NADP+ (R07763, EC 1.1.1.100). Catalysed by 3-oxoacyl-[acyl-carrier protein] reductase: fabG.
- (3R)-3-Hydroxyoctadecanoyl-[acyl-carrier protein] <=> (2E)-Octadecenoyl-[acp]. (3R)-3-Hydroxyoctadecanoyl-[acyl-carrier protein] <=> (2E)-Octadecenoyl-[acp] + H2O (R07764, EC 2.3.1.-, 4.2.1.-). Catalysed by 3-hydroxyacyl-[acyl-carrier-protein] dehydratase: fabZ.
- trans-Dec-2-enoyl-[acp] <=> cis-Dec-3-enoyl-[acp] (R07639, EC 5.3.3.14). Catalysed by 3-hydroxyacyl-[acyl-carrier protein] dehydratase / trans-2-decenoyl-[acyl-carrier protein] isomerase: fabA.

Modules complete in this genome
- Fatty acid biosynthesis, elongation (M00083)
